UMP biosynthesis via de novo pathway in Fibroporia radiculosa

Class: Pyrimidine metabolism. Proteins placed by automatic annotation (unreviewed entries).

Sub-pathway: (S)-dihydroorotate from bicarbonate
Step 2 of 3: aspartate carbamoyltransferase (EC 2.1.3.2); carbamoyl-phosphate synthase (glutamine-hydrolyzing) (EC 6.3.5.5); carbamoyl-phosphate synthase (ammonia) (EC 6.3.4.16); glutaminase (EC 3.5.1.2). Genes: FIBRA_03861 (J4H2M7)
  carbamoyl phosphate + L-aspartate = N-carbamoyl-L-aspartate + phosphate + H(+) [RHEA:20013]
  hydrogencarbonate + L-glutamine + 2 ATP + H2O = carbamoyl phosphate + L-glutamate + 2 ADP + phosphate + 2 H(+) [RHEA:18633]
  hydrogencarbonate + NH4(+) + 2 ATP = carbamoyl phosphate + 2 ADP + phosphate + 2 H(+) [RHEA:18029]
  L-glutamine + H2O = L-glutamate + NH4(+) [RHEA:15889]

Sub-pathway: orotate from (S)-dihydroorotate (quinone route)
Step 1 of 1: dihydroorotate dehydrogenase (quinone) (EC 1.3.5.2). Genes: FIBRA_04101 (J4GNX3)
  (S)-dihydroorotate + a quinone = orotate + a quinol [RHEA:30187]

Sub-pathway: UMP from orotate
Step 2 of 2: orotidine-5'-phosphate decarboxylase (EC 4.1.1.23). Genes: FIBRA_05270 (J4G8Y6)
  orotidine 5'-phosphate + H(+) = UMP + CO2 [RHEA:11596]

Not placed at a step:
Other members. Genes: FIBRA_03783 (J4G6B3), FIBRA_03248 (J4GND5)
